One subsystem of AGORA2 Escherichia coli ERR2221214, a genome-scale metabolic model of Escherichia coli ERR2221214, version 2.01: 33 reactions and 30 genes.

1. 5-deoxyadenosine nuclosidase
   5-Deoxyadenosine + H2O => 5-deoxyribose + Adenine  (cytosol)

2. acetylglutamate kinase, EC 2.7.2.8
   N-acetyl-L-glutamate(2-) + ATP => N-acetyl-L-gamma-glutamyl phosphate(3-) + ADP  (cytosol)
   Genes: ERR2221214.contigs.RAST.CDS.1527

3. Trans-aconitate methyltransferase, EC 2.1.1.144
   trans-Aconitate + S-Adenosyl-L-methionine => E-3-carboxy-2-pentenedioate 6-methyl ester + S-Adenosyl-L-homocysteine  (cytosol)
   Genes: ERR2221214.contigs.RAST.CDS.3598

4. acetylornithine transaminase, EC 2.6.1.11
   N(2)-acetyl-L-ornithine + 2-Oxoglutarate <=> 2-acetamido-5-oxopentanoate + L-glutamate  (cytosol)
   Genes: ERR2221214.contigs.RAST.CDS.2706

5. glutamate 5-kinase, EC 2.7.2.11
   ATP + L-glutamate => ADP + L-Glutamate 5-phosphate  (cytosol)
   Genes: ERR2221214.contigs.RAST.CDS.2576

6. Glutamate-5-semialdehyde dehydrogenase, reversible, EC 1.2.1.41
   L-Glutamate 5-phosphate + H+ + NADPH <=> L-Glutamate 5-semialdehyde + NADP+ + phosphate  (cytosol)
   Genes: ERR2221214.contigs.RAST.CDS.2575

7. Adenosylmethionine Decarboxylase, EC 4.1.1.50
   S-Adenosyl-L-methionine + H+ => S-Adenosylmethioninamine + CO2  (cytosol)
   Genes: ERR2221214.contigs.RAST.CDS.1240

8. allophanate hydrolase, EC 3.5.1.54
   Allophanate + H2O + 3 H+ => 2 CO2 + 2 Ammonium  (cytosol)
   Genes: ERR2221214.contigs.RAST.CDS.2197 and ERR2221214.contigs.RAST.CDS.2198

9. amidase, EC 3.5.1.4
   4-Guanidinobutanamide + H2O => 4-Guanidinobutanoate + Ammonium  (cytosol)
   Genes: ERR2221214.contigs.RAST.CDS.32

10. amidase, EC 3.5.1.4
   H2O + 2-Phenylacetamide => Ammonium + phenylacetate  (cytosol)
   Genes: ERR2221214.contigs.RAST.CDS.32

11. amidase, EC 3.5.1.4
   Acetamide + H2O => Acetate + Ammonium  (cytosol)
   Genes: ERR2221214.contigs.RAST.CDS.32

12. amidase, EC 3.5.1.4
   Acrylamide + H2O => acrylate + Ammonium  (cytosol)
   Genes: ERR2221214.contigs.RAST.CDS.32

13. Arginine deiminase, EC 3.5.3.6
   L-arginine + H2O => L-citrulline + Ammonium  (cytosol)
   Genes: ERR2221214.contigs.RAST.CDS.1476

14. arginine decarboxylase, EC 4.1.1.19
   L-arginine + H+ => agmatinium(2+) + CO2  (cytosol)
   Genes: ERR2221214.contigs.RAST.CDS.1339 or ERR2221214.contigs.RAST.CDS.3246

15. agmatinase, EC 3.5.3.11
   agmatinium(2+) + H2O => Putrescine + Urea  (cytosol)
   Genes: ERR2221214.contigs.RAST.CDS.3248

16. Putrescine Transaminase, EC 2.6.1.29
   2-Oxoglutarate + Putrescine => 4-Aminobutanal + L-glutamate  (cytosol)
   Genes: ERR2221214.contigs.RAST.CDS.3069

17. Arginine succinyltransferase, EC 2.3.1.109
   L-arginine + Succinyl-CoA => CoA + H+ + N2-Succinyl-L-arginine  (cytosol)
   Genes: ERR2221214.contigs.RAST.CDS.3797

18. Succinylarginine dihydrolase, EC 2.6.1.69
   2 H2O + 2 H+ + N2-Succinyl-L-arginine => CO2 + 2 Ammonium + N2-Succinyl-L-ornithine  (cytosol)
   Genes: ERR2221214.contigs.RAST.CDS.3795

19. Succinylornithine transaminase, EC 2.6.1.81
   2-Oxoglutarate + N2-Succinyl-L-ornithine => L-glutamate + N2-Succinyl-L-glutamate 5-semialdehyde  (cytosol)
   Genes: ERR2221214.contigs.RAST.CDS.3798

20. Succinylglutamic semialdehyde dehydrogenase, EC 1.2.1.71
   H2O + NAD+ + N2-Succinyl-L-glutamate 5-semialdehyde => 2 H+ + NADH + N2-Succinyl-L-glutamate  (cytosol)
   Genes: ERR2221214.contigs.RAST.CDS.3796

21. Succinylglutamate desuccinylase, EC 3.5.1.96
   H2O + N2-Succinyl-L-glutamate => L-glutamate + Succinate  (cytosol)
   Genes: ERR2221214.contigs.RAST.CDS.3794

22. Carbamate kinase, EC 2.7.2.2
   ATP + CO2 + Ammonium <=> ADP + Carbamoyl phosphate + 2 H+  (cytosol)
   Genes: ERR2221214.contigs.RAST.CDS.523 or ERR2221214.contigs.RAST.CDS.2344 or ERR2221214.contigs.RAST.CDS.1475 or ERR2221214.contigs.RAST.CDS.2524

23. L-Erythro-4-Hydroxyglutamate:2-Oxoglutarate Aminotransferase, EC 2.6.1.1
   2-Oxoglutarate + erythro-4-hydroxy-L-glutamate(1-) => 4-hydroxy-2-oxoglutarate(2-) + L-glutamate  (cytosol)
   Genes: ERR2221214.contigs.RAST.CDS.279

24. 2-dehydro-3-deoxy-phosphogluconate aldolase, EC 4.1.2.14
   4-hydroxy-2-oxoglutarate(2-) <=> glyoxylate + Pyruvate  (cytosol)
   Genes: ERR2221214.contigs.RAST.CDS.3906 and ERR2221214.contigs.RAST.CDS.3906

25. methylthioadenosine nucleosidase, EC 3.2.2.16
   5-Methylthioadenosine + H2O => 5-Methylthio-D-ribose + Adenine  (cytosol)
   Genes: ERR2221214.contigs.RAST.CDS.1198 and ERR2221214.contigs.RAST.CDS.1198

26. L-ProlineNADP+ 5-oxidoreductase, EC 1.5.1.2
   NADP+ + L-proline <=> 1-Pyrroline-5-carboxylate + 2 H+ + NADPH  (cytosol)
   Genes: ERR2221214.contigs.RAST.CDS.2479

27. L-ProlineNAD+ 5-Oxidoreductase, EC 1.5.1.2, 1.5.99.8
   NAD+ + L-proline => 1-Pyrroline-5-carboxylate + 2 H+ + NADH  (cytosol)
   Genes: ERR2221214.contigs.RAST.CDS.2479

28. Proline Dehydrogenase, EC 1.5.-.-, 1.5.99.8
   FAD + L-proline => 1-Pyrroline-5-carboxylate + FADH2 + H+  (cytosol)
   Genes: ERR2221214.contigs.RAST.CDS.846

29. Proline dehydrogenase (trans-4-Hydroxy-L-proline), EC 1.5.99.8
   trans-4-hydroxy-L-proline + FAD <=> L-1-Pyrroline-3-hydroxy-5-carboxylate + FADH2 + H+  (cytosol)
   Genes: ERR2221214.contigs.RAST.CDS.846

30. Glutathionylspermidine amidase, EC 3.5.1.78
   Glutathionylspermidine + H2O => Reduced glutathione + Spermidine  (cytosol)
   Genes: ERR2221214.contigs.RAST.CDS.3169

31. Glutathionylspermidine synthetase, EC 6.3.1.8
   ATP + Reduced glutathione + Spermidine => ADP + Glutathionylspermidine + H+ + phosphate  (cytosol)
   Genes: ERR2221214.contigs.RAST.CDS.3169

32. Spermidine acetyltransferase, EC 2.3.1.57
   Acetyl-CoA + Spermidine => N(1)-acetylspermidinium(2+) + CoA + H+  (cytosol)
   Genes: ERR2221214.contigs.RAST.CDS.3633

33. Spermidine acetyltransferase (N8), EC 2.3.1.57, 2.6.1.29
   Acetyl-CoA + Spermidine => CoA + H+ + N(8)-acetylspermidinium(2+)  (cytosol)
   Genes: ERR2221214.contigs.RAST.CDS.3633

Subsystem: Arginine and proline metabolism